# Glycine, serine and threonine metabolism - Candidatus Methylacidiphilum fumarolicum
KEGG pathway mfh00260
Organism: Candidatus Methylacidiphilum fumarolicum (Prokaryotes > Bacteria > Verrucomicrobiota > Methylacidiphilum)
Projected from a reference pathway through KEGG orthologs, so not all of it need apply to this organism.
Class: Metabolism > Amino acid metabolism

Serine is derived from 3-phospho-D-glycerate, an intermediate of glycolysis, and glycine is derived from serine. Threonine is an essential amino acid, which animals cannot synthesize. In bacteria and plants, threonine is derived from aspartate.

## Threonine biosynthesis, aspartate => homoserine => threonine (module M00018, complete in this genome)
1. L-Aspartate => 4-Phospho-L-aspartate. ATP + L-Aspartate <=> ADP + 4-Phospho-L-aspartate (R00480, EC 2.7.2.4). Catalysed by aspartate kinase: lysC (MFUM_0276).
2. 4-Phospho-L-aspartate => L-Aspartate 4-semialdehyde. L-Aspartate 4-semialdehyde + Orthophosphate + NADP+ <=> 4-Phospho-L-aspartate + NADPH + H+ (R02291, EC 1.2.1.11). Catalysed by aspartate-semialdehyde dehydrogenase: asd (MFUM_1751).
3. L-Aspartate 4-semialdehyde <=> L-Homoserine. L-Homoserine + NAD+ <=> L-Aspartate 4-semialdehyde + NADH + H+ (R01773, EC 1.1.1.3). Catalysed by homoserine dehydrogenase: hom (MFUM_1852). Alternatively: L-Homoserine + NADP+ <=> L-Aspartate 4-semialdehyde + NADPH + H+ (R01775, EC 1.1.1.3). Catalysed by homoserine dehydrogenase: hom.
4. L-Homoserine => O-Phospho-L-homoserine. ATP + L-Homoserine <=> ADP + O-Phospho-L-homoserine (R01771, EC 2.7.1.39). Catalysed by homoserine kinase: thrB (MFUM_2448).
5. O-Phospho-L-homoserine => L-Threonine. O-Phospho-L-homoserine + H2O <=> L-Threonine + Orthophosphate (R01466, EC 4.2.3.1). Catalysed by threonine synthase: MFUM_1481, thrC (MFUM_1853).

## Glycine cleavage system (module M00621, complete in this genome)
1. Glycine + Lipoylprotein <=> [Protein]-S8-aminomethyldihydrolipoyllysine + CO2 (R03425, EC 1.4.4.2). Catalysed by glycine cleavage system P protein (glycine dehydrogenase): gcvP (MFUM_0196).
2. [Protein]-S8-aminomethyldihydrolipoyllysine + Tetrahydrofolate <=> Dihydrolipoylprotein + 5,10-Methylenetetrahydrofolate + Ammonia (R04125, EC 2.1.2.10). Catalysed by glycine cleavage system T protein (aminomethyltransferase): gcvT (MFUM_0198).
3. Dihydrolipoylprotein => Lipoylprotein. Dihydrolipoylprotein + NAD+ <=> Lipoylprotein + NADH + H+ (R03815, EC 1.8.1.4). Catalysed by dihydrolipoyl dehydrogenase: lpd (MFUM_0078), lpd (MFUM_1192), lpd (MFUM_1417).
4. From the substrate of step 2: Glycine + Tetrahydrofolate => Ammonia + 5,10-Methylenetetrahydrofolate. Glycine + Tetrahydrofolate + NAD+ <=> 5,10-Methylenetetrahydrofolate + Ammonia + CO2 + NADH + H+ (R01221, EC 1.4.1.27). Catalysed by glycine cleavage system P protein (glycine dehydrogenase): gcvP; dihydrolipoyl dehydrogenase: lpd; glycine cleavage system T protein (aminomethyltransferase): gcvT; glycine cleavage system H protein: gcvH (MFUM_0197).

## Further reactions
  Glycine <=> L-Serine. 5,10-Methylenetetrahydrofolate + Glycine + H2O <=> Tetrahydrofolate + L-Serine (R00945, EC 2.1.2.1). Catalysed by glycine hydroxymethyltransferase: glyA (MFUM_0824).
  3-Phospho-D-glycerate <=> 3-Phosphonooxypyruvate. 3-Phospho-D-glycerate + NAD+ <=> 3-Phosphonooxypyruvate + NADH + H+ (R01513, EC 1.1.1.95). Catalysed by D-3-phosphoglycerate dehydrogenase / 2-oxoglutarate reductase: serA (MFUM_1487).
  Glycine <=> L-2-Amino-3-oxobutanoic acid. Acetyl-CoA + Glycine <=> CoA + L-2-Amino-3-oxobutanoic acid (R00371, EC 2.3.1.29). Catalysed by glycine C-acetyltransferase: MFUM_1746.
  Glycine <=> Glyoxylate. Glycine + 2-Oxoglutarate <=> Glyoxylate + L-Glutamate (R00372, EC 2.6.1.44). Catalysed by alanine-glyoxylate transaminase / serine-glyoxylate transaminase / serine-pyruvate transaminase: pucG (MFUM_1578).
  L-Serine <=> Hydroxypyruvate. L-Serine + Pyruvate <=> Hydroxypyruvate + L-Alanine (R00585, EC 2.6.1.51). Catalysed by alanine-glyoxylate transaminase / serine-glyoxylate transaminase / serine-pyruvate transaminase: pucG.
  L-Serine <=> Glycine. L-Serine + Glyoxylate <=> Hydroxypyruvate + Glycine (R00588, EC 2.6.1.45). Catalysed by alanine-glyoxylate transaminase / serine-glyoxylate transaminase / serine-pyruvate transaminase: pucG.
  L-Serine => Phosphatidylserine. CDP-diacylglycerol + L-Serine <=> CMP + Phosphatidylserine (R01800, EC 2.7.8.8). Catalysed by CDP-diacylglycerol---serine O-phosphatidyltransferase: MFUM_0014.
  L-Serine => L-Tryptophan. L-Serine + Indoleglycerol phosphate <=> L-Tryptophan + D-Glyceraldehyde 3-phosphate + H2O (R02722, EC 4.2.1.20). Catalysed by tryptophan synthase alpha chain: trpA (MFUM_2395); tryptophan synthase beta chain: trpB (MFUM_0319).
  2-Phospho-D-glycerate <=> 3-Phospho-D-glycerate (R01518, EC 5.4.2.11). Catalysed by 2,3-bisphosphoglycerate-dependent phosphoglycerate mutase: gpmA (MFUM_0792).

## Modules complete in this genome
  Threonine biosynthesis, aspartate => homoserine => threonine (M00018)
  Glycine cleavage system (M00621)
